ABC transporters - Andreesenella formicacetica
KEGG pathway cfm02010
Organism: Andreesenella formicacetica (Prokaryotes > Bacteria > Clostridia > Andreesenella)
The steps and any description are KEGG's general ones. This genome's genes are matched to them by orthology.
Class: Environmental Information Processing > Membrane transport

## Interactions and regulation (reference wiring, genes placed by orthology)
  Key: -> activation, -| inhibition, => induced expression, =| repressed expression, --- binding, -+- dissociation, ..> indirect effect, -/- lost interaction, ... state change.
  Orthophosphate is linked to the complex of BJL90_04310 [pstB] + BJL90_04315 [pstA] + BJL90_04320 [pstC] + BJL90_04325 [pstS] (relation type not given)
  Tungstate is linked to the complex of BJL90_10405 [tupC] + BJL90_10410 [tupB] + BJL90_10415 [tupA]/BJL90_11860 [tupA] (relation type not given)
  Orthophosphoric monoester is linked to the complex of BJL90_21150 [phnC]/BJL90_09660 [phnC] + BJL90_21145 [phnE]/BJL90_09665 [phnE] + BJL90_21155 [phnD]/BJL90_09670 [phnD] (relation type not given)
  Lipopolysaccharide is linked to BJL90_06255 [wzm] (relation type not given)
  Teichoic acid is linked to BJL90_06260 [tagH] (relation type not given)
  Alkanesulfonate is linked to the complex of BJL90_20385 [ssuB] + BJL90_20390 [ssuC] + BJL90_20395 [ssuA] (relation type not given)
  Sodium cation is linked to the complex of BJL90_20540 [natA] + BJL90_20530 [natB]/BJL90_20535 [natB] (relation type not given)
  Spermidine/Putrescine is linked to BJL90_19355 [potA] (relation type not given)
  Molybdate is linked to the complex of BJL90_12455 [modC] + BJL90_12450 [modB] + BJL90_12445 [modA]/BJL90_19220 [modA] (relation type not given)
  Bacitracin is linked to the complex of BJL90_19920 [bceA] + BJL90_19915 [bceB] (relation type not given)
  S-Methyl-L-cysteine is linked to the complex of BJL90_17620 [yxeO] + BJL90_17625 [yxeN] + BJL90_17630 [yxeM] (relation type not given)
  Maltose/Maltodextrin is linked to BJL90_17650 [msmX]/BJL90_20475 [msmX] (relation type not given)
  Betaine/Choline/L-Proline is linked to the complex of BJL90_01945 [proV] + BJL90_01950 [proW] + BJL90_01955 [proX] (relation type not given)
  Galactose oligosaccharide/Cyclomaltodextrin/Maltodextrin is linked to BJL90_17650 [msmX]/BJL90_20475 [msmX] (relation type not given)
  L-Valine/L-Leucine/L-Isoleucine is linked to the complex of BJL90_01910 [livF]/BJL90_07160 [livF] + livG/BJL90_01915 [livG] + BJL90_01920 [livM]/BJL90_07150 [livM] + BJL90_01925 [livH]/BJL90_07145 [livH] + BJL90_01930 [livK]/BJL90_07140 [livK] (relation type not given)
  Melibiose/Raffinose/Isomaltotriose is linked to BJL90_17650 [msmX]/BJL90_20475 [msmX] (relation type not given)
  Mannitol/D-Sorbitol is linked to BJL90_17650 [msmX]/BJL90_20475 [msmX] (relation type not given)
  D-Methionine is linked to the complex of BJL90_07595 [metN]/BJL90_08435 [metN] + BJL90_07590 [metI]/BJL90_08440 [metI] + BJL90_07585 [metQ]/BJL90_08430 [metQ] (relation type not given)
  Urea is linked to the complex of BJL90_11300 [urtE] + BJL90_11295 [urtD] + BJL90_11290 [urtC] + BJL90_11285 [urtB] + BJL90_11280 [urtA] (relation type not given)
  Sucrose/Maltose/alpha,alpha-Trehalose is linked to BJL90_17650 [msmX]/BJL90_20475 [msmX] (relation type not given)
  Pectate/D-Galacturonate is linked to the complex of BJL90_09315 [togN] + BJL90_09310 [togM] + BJL90_09305 [togB] (relation type not given)
  Nickel(2+) is linked to the complex of BJL90_00615 [nikE]/BJL90_14945 [nikE]/BJL90_02485 [nikE] + BJL90_00620 [nikD]/BJL90_14940 [nikD]/BJL90_02490 [nikD] + BJL90_00625 [nikC]/BJL90_14935 [nikC]/BJL90_02495 [nikC] + BJL90_00630 [nikB]/BJL90_14930 [nikB]/BJL90_02500 [nikB] + BJL90_00035 [nikA] group (BJL90_00035 [nikA], BJL90_00635 [nikA], BJL90_14925 [nikA], BJL90_02505 [nikA]) (relation type not given)
  Cellobiose is linked to BJL90_17650 [msmX]/BJL90_20475 [msmX] (relation type not given)
  alpha-1,5-L-Arabinobiose/alpha-1,5-L-Arabinotriose/alpha-1,5-L-Arabinotetraose is linked to BJL90_17650 [msmX]/BJL90_20475 [msmX] (relation type not given)
  Chitobiose is linked to BJL90_17650 [msmX]/BJL90_20475 [msmX] (relation type not given)
  D-Glucose/D-Mannose is linked to BJL90_17650 [msmX]/BJL90_20475 [msmX] (relation type not given)
  Adenosine/Inosine/Uridine is linked to the complex of BJL90_12225 [bmpA]/BJL90_02720 [bmpA] + BJL90_12240 [nupC]/BJL90_02705 [nupC] + BJL90_02715 [nupA]/BJL90_12230 [nupA] + BJL90_12235 [nupB]/BJL90_02710 [nupB] (relation type not given)
  AI-2/D-Ribose/D-Xylose is linked to the complex of BJL90_07270 [rbsA] + BJL90_07275 [rbsC] + BJL90_12340 [rbsB]/BJL90_07265 [rbsB] (relation type not given)
  Cobalt ion is linked to the complex of BJL90_08335 [cbiQ]/BJL90_09590 [cbiQ] + BJL90_08330 [cbiM]/BJL90_09580 [cbiM] + BJL90_08340 [cbiO]/BJL90_09595 [cbiO] + BJL90_09585 [cbiN] (relation type not given)
  Nickel is linked to the complex of BJL90_08335 [cbiQ]/BJL90_09590 [cbiQ] + BJL90_08330 [cbiM]/BJL90_09580 [cbiM] + BJL90_08340 [cbiO]/BJL90_09595 [cbiO] (relation type not given)
  Biotin is linked to BJL90_10130 [bioY] (relation type not given)
  Biotin is linked to the complex of BJL90_03655 [ecfT]/BJL90_18440 [ecfT]/BJL90_10390 [ecfT] + BJL90_03665 [ecfA1]/BJL90_10380 [ecfA1] + BJL90_10130 [bioY] + BJL90_03660 [ecfA2]/BJL90_10385 [ecfA2] (relation type not given)
  sn-Glycerol 3-phosphate is linked to the complex of BJL90_18460 [ugpC] + BJL90_18465 [ugpE] + BJL90_18470 [ugpA] + BJL90_18475 [ugpB] (relation type not given)
  myo-Inositol is linked to the complex of BJL90_18535 [inositol transport system ATP-binding protein] + rbsC + BJL90_18525 [inositol transport system substrate-binding protein] (relation type not given)

## Genes
  BJL90_10415: tungsten ABC transporter substrate-binding protein [K05772]
  BJL90_11860: tungsten ABC transporter permease [K05772]
  BJL90_10410: tungstate transporter permease [K05773]
  BJL90_10405: ABC transporter [K06857; EC 7.3.2.6]
  BJL90_20395: hypothetical protein [K15553]
  BJL90_20390: ABC transporter permease [K15554]
  BJL90_20385: nitrate ABC transporter ATP-binding protein [K15555; EC 7.6.2.14]
  BJL90_12445: molybdate ABC transporter substrate-binding protein [K02020]
  BJL90_19220: molybdate ABC transporter substrate-binding protein [K02020]
  BJL90_12450: molybdenum ABC transporter permease subunit [K02018]
  BJL90_12455: ABC transporter [K02017; EC 7.3.2.5]
  BJL90_19355: hypothetical protein [K11072; EC 7.6.2.11]
  BJL90_01955: ABC transporter substrate-binding protein [K02002]
  BJL90_01950: choline ABC transporter permease subunit [K02001]
  BJL90_01945: ABC transporter ATP-binding protein [K02000; EC 7.6.2.9]
  BJL90_17650: hypothetical protein [K10112; EC 7.5.2.-]
  BJL90_20475: sugar ABC transporter ATP-binding protein [K10112; EC 7.5.2.-]
  BJL90_09305: ABC transporter substrate-binding protein [K10192]
  BJL90_09310: sugar ABC transporter permease [K10193]
  BJL90_09315: sugar ABC transporter permease [K10194]
  BJL90_12225: BMP family ABC transporter substrate-binding protein [K07335]
  BJL90_02720: BMP family ABC transporter substrate-binding protein [K07335]
  BJL90_12235: ABC transporter permease [K23535]
  BJL90_02710: branched-chain amino acid ABC transporter permease [K23535]
  BJL90_12240: ABC transporter permease [K23536]
  BJL90_02705: ABC transporter permease [K23536]
  BJL90_02715: ABC transporter ATP-binding protein [K23537]
  BJL90_12230: ABC transporter ATP-binding protein [K23537]
  BJL90_12340: sugar ABC transporter substrate-binding protein [K10439]
  BJL90_07265: LacI family transcriptional regulator [K10439]
  BJL90_07275: ribose ABC transporter permease [K10440]
  BJL90_07270: hypothetical protein [K10441; EC 7.5.2.7]
  BJL90_18525: sugar ABC transporter substrate-binding protein [K17213]
  rbsC (BJL90_18530): ribose ABC transporter permease [K17214]
  BJL90_18535: D-xylose ABC transporter ATP-binding protein [K17215]
  BJL90_18475: ABC transporter substrate-binding protein [K05813]
  BJL90_18470: ABC transporter permease [K05814]
  BJL90_18465: ABC transporter permease [K05815]
  BJL90_18460: sugar ABC transporter ATP-binding protein [K05816; EC 7.6.2.10]
  BJL90_04325: phosphate ABC transporter phosphate-binding protein [K02040]
  BJL90_04320: phosphate ABC transporter permease subunit PstC [K02037]
  BJL90_04315: phosphate ABC transporter, permease protein PstA [K02038]
  BJL90_04310: phosphate ABC transporter ATP-binding protein [K02036; EC 7.3.2.1]
  BJL90_21155: phosphonate ABC transporter substrate-binding protein [K02044]
  BJL90_09670: phosphonate ABC transporter substrate-binding protein [K02044]
  BJL90_21145: phosphonate ABC transporter, permease protein PhnE [K02042]
  BJL90_09665: phosphonate ABC transporter, permease protein PhnE [K02042]
  BJL90_21150: phosphonate ABC transporter ATP-binding protein [K02041; EC 7.3.2.2]
  BJL90_09660: phosphonate ABC transporter ATP-binding protein [K02041; EC 7.3.2.2]
  BJL90_17630: amino acid ABC transporter substrate-binding protein [K16961]
  BJL90_17625: ABC transporter permease [K16962]
  BJL90_17620: amino acid ABC transporter ATP-binding protein [K16963]
  BJL90_01930: hypothetical protein [K01999]
  BJL90_07140: branched-chain amino acid ABC transporter substrate-binding protein [K01999]
  BJL90_01925: branched-chain amino acid ABC transporter permease [K01997]
  BJL90_07145: branched-chain amino acid ABC transporter permease [K01997]
  BJL90_01920: branched-chain amino acid ABC transporter permease [K01998]
  BJL90_07150: branched-chain amino acid ABC transporter permease [K01998]
  BJL90_01915: ABC transporter ATP-binding protein [K01995]
  livG (BJL90_07155): high-affinity branched-chain amino acid ABC transporter ATP-binding protein LivG [K01995]
  BJL90_01910: ABC transporter ATP-binding protein [K01996]
  BJL90_07160: ABC transporter ATP-binding protein [K01996]
  BJL90_07585: methionine ABC transporter substrate-binding protein [K02073]
  BJL90_08430: metal ABC transporter substrate-binding protein [K02073]
  BJL90_07590: methionine ABC transporter permease [K02072]
  BJL90_08440: methionine ABC transporter permease [K02072]
  BJL90_07595: ABC transporter [K02071]
  BJL90_08435: methionine ABC transporter ATP-binding protein [K02071]
  BJL90_11280: urea ABC transporter substrate-binding protein [K11959]
  BJL90_11285: urea ABC transporter permease subunit UrtB [K11960]
  BJL90_11290: urea ABC transporter permease subunit UrtC [K11961]
  BJL90_11295: urea ABC transporter ATP-binding protein UrtD [K11962]
  BJL90_11300: urea ABC transporter ATP-binding subunit UrtE [K11963]
  BJL90_00035: nickel ABC transporter, nickel/metallophore periplasmic binding protein [K15584]
  BJL90_00635: nickel ABC transporter, nickel/metallophore periplasmic binding protein [K15584]
  BJL90_14925: nickel ABC transporter, nickel/metallophore periplasmic binding protein [K15584]
  BJL90_02505: nickel ABC transporter, nickel/metallophore periplasmic binding protein [K15584]
  BJL90_00630: nickel ABC transporter permease subunit NikB [K15585]
  BJL90_14930: nickel ABC transporter permease subunit NikB [K15585]
  BJL90_02500: nickel ABC transporter permease subunit NikB [K15585]
  BJL90_00625: hypothetical protein [K15586]
  BJL90_14935: nickel ABC transporter permease subunit NikC [K15586]
  BJL90_02495: nickel ABC transporter permease subunit NikC [K15586]
  BJL90_00620: nickel import ATP-binding protein NikD [K15587; EC 7.2.2.11]
  BJL90_14940: nickel import ATP-binding protein NikD [K15587; EC 7.2.2.11]
  BJL90_02490: nickel import ATP-binding protein NikD [K15587; EC 7.2.2.11]
  BJL90_00615: peptide ABC transporter ATP-binding protein [K10824; EC 7.2.2.11]
  BJL90_14945: peptide ABC transporter ATP-binding protein [K10824; EC 7.2.2.11]
  BJL90_02485: nickel import ATP-binding protein NikE [K10824; EC 7.2.2.11]
  BJL90_09585: hypothetical protein [K02009]
  BJL90_08330: hypothetical protein [K02007]
  BJL90_09580: cobalamin biosynthesis protein CbiM [K02007]
  BJL90_08335: hypothetical protein [K02008]
  BJL90_09590: cobalt ECF transporter T component CbiQ [K02008]
  BJL90_08340: ABC transporter [K02006]
  BJL90_09595: energy-coupling factor ABC transporter ATP-binding protein [K02006]
  BJL90_10130: biotin transporter BioY [K03523]
  BJL90_03655: transporter [K16785]
  BJL90_18440: hypothetical protein [K16785]
  BJL90_10390: cobalt transport protein [K16785]
  BJL90_03665: energy-coupling factor transporter ATPase [K16786; EC 7.-.-.-]
  BJL90_10380: ABC transporter ATP-binding protein [K16786; EC 7.-.-.-]
  BJL90_03660: energy-coupling factor transporter ATPase [K16787; EC 7.-.-.-]
  BJL90_10385: ABC transporter [K16787; EC 7.-.-.-]
  BJL90_06255: hypothetical protein [K09690]
  BJL90_06260: hypothetical protein [K09693; EC 7.5.2.4]
  BJL90_20530: hypothetical protein [K09696]
  BJL90_20535: hypothetical protein [K09696]
  BJL90_20540: sodium ABC transporter ATP-binding protein [K09697; EC 7.2.2.4]
  BJL90_19915: hypothetical protein [K11632]
  BJL90_19920: bacitracin ABC transporter ATP-binding protein [K11631]
  BJL90_01830: cell-division protein [K09811]
  BJL90_01835: cell division ATP-binding protein FtsE [K09812]
  BJL90_08265: hypothetical protein [K16919]
  BJL90_08270: ABC transporter [K16921]
  BJL90_00150: ABC transporter ATP-binding protein [K14699; EC 7.-.-.-]
  BJL90_12665: multidrug ABC transporter ATP-binding protein [K18889]
  BJL90_12660: lipid A ABC transporter permease/ATP-binding protein [K18890]
  BJL90_00330: ABC transporter [K18887]
  BJL90_21025: multidrug ABC transporter ATP-binding protein [K18887]
  BJL90_00335: ABC transporter [K18888]
  BJL90_21020: ABC transporter [K18888]
  BJL90_18315: thiol reductant ABC exporter subunit CydC [K16012]
  BJL90_21255: ABC transporter [K16012]
  BJL90_18320: hypothetical protein [K16013]
  BJL90_20555: ABC transporter [K18231]
